Organism: Chondrus crispus
Source: MapMan bin assignment (Mercator4 X4, Ensembl Plants 39)

Genes assigned to this bin (1):
- CHC_T00008684001 (stress-inducible pyridoxine biosynthesis protein SOR)

MapMan bin: Coenzyme metabolism > pyridoxalphosphate synthesis > pyridoxal 5'-phosphate synthase complex > synthase component
Identifier: 7.7.1.1
Parent bin: Coenzyme metabolism > pyridoxalphosphate synthesis > pyridoxal 5'-phosphate synthase complex
